One subsystem of EMBL GEMs Pseudoalteromonas rubra SCSIO 6842, a genome-scale metabolic model of Pseudoalteromonas rubra SCSIO 6842: 35 reactions and 28 genes.
The model file names no subsystems; reactions are grouped by the subsystem or pathway that their identifiers have in BiGG, VMH, KEGG or MetaCyc, so a group may be only a fragment of its pathway.

1. 3-deoxy -D-manno-octulosonic -acid 8-phosphate synthase, EC 2.5.1.55
   D-Arabinose 5-phosphate + H2O + Phosphoenolpyruvate => 3-Deoxy-D-manno-octulosonate 8-phosphate + Phosphate  (cytosol)
   Genes: kdsA [WP_010386533_1]

2. 3-deoxy-manno-octulosonate-8-phosphatase, EC 3.1.3.45
   H2O + 3-Deoxy-D-manno-octulosonate 8-phosphate => 3-Deoxy-D-manno-2-octulosonate + Phosphate  (cytosol)
   Genes: WP_058797044.1

3. 3-deoxy-manno-octulosonate cytidylyltransferase, EC 2.7.7.38
   CTP + 3-Deoxy-D-manno-2-octulosonate => CMP-3-deoxy-D-manno-octulosonate + Diphosphate  (cytosol)
   Genes: WP_058795621.1

4. 3-deoxy-D-manno-octulosonic acid transferase, EC 2.4.99.12
   CMP-3-deoxy-D-manno-octulosonate + 2,3,2'3'-Tetrakis(beta-hydroxymyristoyl)-D-glucosaminyl-1,6-beta-D-glucosamine 1,4'-bisphosphate => CMP + H+ + KDO-lipid IV(A)  (cytosol)
   Genes: WP_058798024.1

5. 3-deoxy-D-manno-octulosonic acid transferase, EC 2.4.99.13
   CMP-3-deoxy-D-manno-octulosonate + KDO-lipid IV(A) => CMP + H+ + KDO(2)-lipid IV(A)  (cytosol)
   Genes: WP_058798024.1

6. Endotoxin Synthesis (lauroyl transferase), EC 2.3.1.241
   Dodecanoyl-ACP (n-C12:0ACP) + KDO(2)-lipid IV(A) => Acyl carrier protein + KDO(2)-lipid IV(A) with laurate  (cytosol)
   Genes: WP_058797262.1

7. UDP-N-acetylglucosamine acyltransferase, EC 2.3.1.129
   (R)-3-Hydroxytetradecanoyl-[acyl-carrier protein] + UDP-N-acetyl-D-glucosamine <=> Acyl carrier protein + UDP-3-O-(3-hydroxytetradecanoyl)-N-acetylglucosamine  (cytosol)
   Genes: WP_058797807.1 or (acpP [WP_010374019_1] and WP_058797807.1)

8. UDP-3-O-acetylglucosamine deacetylase, EC 3.5.1.108
   H2O + UDP-3-O-(3-hydroxytetradecanoyl)-N-acetylglucosamine => Acetate + UDP-3-O-(3-hydroxytetradecanoyl)-D-glucosamine  (cytosol)
   Genes: WP_058797968.1

9. UDP-3-O-(3-hydroxymyristoyl)glucosamine acyltransferase, EC 2.3.1.191
   (R)-3-Hydroxytetradecanoyl-[acyl-carrier protein] + UDP-3-O-(3-hydroxytetradecanoyl)-D-glucosamine => Acyl carrier protein + H+ + UDP-2,3-bis(3-hydroxytetradecanoyl)glucosamine  (cytosol)
   Genes: WP_058797806.1

10. Lipid A disaccaride synthase, EC 2.4.1.182
   2,3-Bis(3-hydroxytetradecanoyl)-beta-D-glucosaminyl 1-phosphate + UDP-2,3-bis(3-hydroxytetradecanoyl)glucosamine => H+ + Lipid A Disaccharide + UDP  (cytosol)
   Genes: WP_049866306.1

11. Tetraacyldisaccharide 4'kinase, EC 2.7.1.130
   ATP + Lipid A Disaccharide => ADP + H+ + 2,3,2'3'-Tetrakis(beta-hydroxymyristoyl)-D-glucosaminyl-1,6-beta-D-glucosamine 1,4'-bisphosphate  (cytosol)
   Genes: WP_058795622.1

12. UDP-sugar hydrolase, EC 3.6.1.54
   H2O + UDP-2,3-bis(3-hydroxytetradecanoyl)glucosamine => 2 H+ + 2,3-Bis(3-hydroxytetradecanoyl)-beta-D-glucosaminyl 1-phosphate + UMP  (cytosol)
   Genes: PRUB_RS12375 [WP_010384619_1] or WP_058796057.1 or WP_058798411.1

13. Endotoxin Synthesis (myristoyl transferase), EC 2.3.1.243
   KDO(2)-lipid IV(A) with laurate + Myristoyl-ACP (n-C14:0ACP) => Acyl carrier protein + KDO(2)-lipid (A)  (cytosol)

14. Heptosyltransferase I (LPS core synthesis), EC 2.4
   ADP-L-glycero-D-manno-heptose + KDO(2)-lipid (A) => ADP + H+ + Heptosyl-kdo2-lipidA  (cytosol)

15. Heptosyltransferase II (LPS core synthesis), EC 2
   ADP-L-glycero-D-manno-heptose + Heptosyl-kdo2-lipidA => ADP + H+ + Heptosyl-heptosyl-kdo2-lipidA  (cytosol)
   Genes: WP_058797083.1

16. Glucosyltransferase (LPS core synthesis) (glucosyl-(1->4Hep1)-heptosyl-(1->3)-heptosyl-(1->5)-kdo2-lipidA)
   Heptosyl-heptosyl-kdo2-lipidA + UDPglucose => H+ + UDP + Glucosyl-heptosyl-heptosyl-kdo2-lipidA  (cytosol)

17. Heptosyltransferase (LPS core synthesis) (heptosyl-(1->3Hep2)-glucosyl-(1->4Hep1)-heptosyl-(1->3)-heptosyl-(1->5)-kdo2-lipidA)
   ADP-L-glycero-D-manno-heptose + Glucosyl-heptosyl-heptosyl-kdo2-lipidA => ADP + H+ + Heptosyl-glucosyl-heptosyl-heptosyl-kdo2-lipidA  (cytosol)

18. Geobacter metallireucens modelified lipid A transport via ABC system (periplasm)
   ATP [cytosol] + H2O [cytosol] + Heptosyl-glucosyl-heptosyl-heptosyl-kdo2-lipidA [cytosol] => ADP [cytosol] + H+ [cytosol] + Phosphate [cytosol] + Heptosyl-glucosyl-heptosyl-heptosyl-kdo2-lipidA [periplasm]
   Genes: WP_058796168.1

19. 4-amino-4-deoxy-L-arabinotransferase (LPS lipid A modification, periplasmic face of membrane))
   Undecaprenyl phosphate-4-amino-4-deoxy-L-arabinose + Heptosyl-glucosyl-heptosyl-heptosyl-kdo2-lipidA => Undecaprenyl phosphate + 4-Amino-4-deoxy-L-arabinose modified core oligosaccharide lipid A (G. metallireducens, variant 1)  (periplasm)
   Genes: WP_058798076.1

20. G. metallireducens core lipid A transport via ABC system (periplasm to extracellular)
   ATP [cytosol] + H2O [cytosol] + 4-Amino-4-deoxy-L-arabinose modified core oligosaccharide lipid A (G. metallireducens, variant 1) [periplasm] => ADP [cytosol] + H+ [cytosol] + Phosphate [cytosol] + 4-Amino-4-deoxy-L-arabinose modified core oligosaccharide lipid A (G. metallireducens, variant 1) [extracellular space]

21. Undecaprenyl phosphate transport (cytoplasm to periplasm)
   Undecaprenyl phosphate [periplasm] => Undecaprenyl phosphate [cytosol]

22. Lipid A transport via ABC system (periplasm)
   ATP [cytosol] + H2O [cytosol] + KDO(2)-lipid (A) [cytosol] => ADP [cytosol] + H+ [cytosol] + Phosphate [cytosol] + KDO(2)-lipid (A) [periplasm]
   Genes: WP_058795623.1 or WP_058796168.1

23. Lipid A transport via vector (periplasm to extracellular)
   KDO(2)-lipid (A) [periplasm] => KDO(2)-lipid (A) [extracellular space]

24. Endotoxin Synthesis (palmitoleoyl ACP)
   Cis-hexadec-9-enoyl-[acyl-carrier protein] (n-C16:1) + KDO(2)-lipid IV(A) => Acyl carrier protein + KDO(2)-lipid IV(A) with palmitoleoyl  (cytosol)
   Genes: WP_058797262.1

25. Endotoxin Synthesis (myristoyl transferase)
   KDO(2)-lipid IV(A) with palmitoleoyl + Myristoyl-ACP (n-C14:0ACP) => Acyl carrier protein + Cold adapted KDO(2)-lipid (A)  (cytosol)

26. Lipid (cold) A transport via ABC system (periplasm)
   ATP [cytosol] + H2O [cytosol] + Cold adapted KDO(2)-lipid (A) [cytosol] => ADP [cytosol] + H+ [cytosol] + Phosphate [cytosol] + Cold adapted KDO(2)-lipid (A) [periplasm]
   Genes: WP_058795623.1

27. Cold lipid A transport via vector (periplasm to extracellular)
   Cold adapted KDO(2)-lipid (A) [periplasm] => Cold adapted KDO(2)-lipid (A) [extracellular space]

28. Sedoheptulose 7-phosphate isomerase, EC 5.3.1.28
   Sedoheptulose 7-phosphate => D-Glycero-D-manno-heptose 7-phosphate  (cytosol)
   Genes: PRUB_RS00550 [WP_010386593_1] or WP_058796140.1 or WP_058797286.1

29. D-glycero-D-manno-heptose 7-phosphate kinase
   ATP + D-Glycero-D-manno-heptose 7-phosphate => ADP + D-Glycero-D-manno-heptose 1,7-bisphosphate + H+  (cytosol)
   Genes: WP_058797287.1 or WP_058797727.1

30. D-glycero-D-manno-heptose 1,7-bisphosphate phosphatase
   D-Glycero-D-manno-heptose 1,7-bisphosphate + H2O => D-Glycero-D-manno-heptose 1-phosphate + Phosphate  (cytosol)
   Genes: WP_058795828.1 or WP_058797290.1

31. D-glycero-D-manno-hepose 1-phosphate adenyltransferase, EC 2.7.7.70
   ATP + D-Glycero-D-manno-heptose 1-phosphate + H+ => ADP-D-glycero-D-manno-heptose + Diphosphate  (cytosol)
   Genes: WP_058797287.1 or WP_058797727.1

32. ADP-D-glycero-D-manno-heptose epimerase, EC 5.1.3.20
   ADP-D-glycero-D-manno-heptose => ADP-L-glycero-D-manno-heptose  (cytosol)

33. UDP-glucuronate C-4'' decarboxylase, EC 1.1.1.305
   NAD+ + UDP-D-glucuronate => CO2 + NADH + UDP-4-keto-pyranose  (cytosol)
   Genes: WP_082669091.1

34. UDP-4''-ketopentose:UDP-4-amino-4-deoxy-L-arabinose aminotransferase, EC 2.6.1.87
   L-Glutamate + UDP-4-keto-pyranose <=> 2-Oxoglutarate + Uridine 5''-diphospho-{beta}-4-deoxy-4-amino-L-arabinose  (cytosol)
   Genes: WP_058796455.1 or WP_058796477.1

35. Transport (cytoplasm to periplasm)
   Undecaprenyl phosphate-4-amino-4-deoxy-L-arabinose [cytosol] => Undecaprenyl phosphate-4-amino-4-deoxy-L-arabinose [periplasm]

Subsystem: Lipopolysaccharide Biosynthesis / Recycling